Vitamin B6 metabolism - Zerene cesonia (dogface butterfly)
KEGG pathway zce00750
Organism: Zerene cesonia (dogface butterfly) (Eukaryotes > Animals > Insects > Lepidoptera)
The steps and any description are KEGG's general ones. This genome's genes are matched to them by orthology.
Class: Metabolism > Metabolism of cofactors and vitamins

[Reactions]
- 2-Oxo-3-hydroxy-4-phosphobutanoate <=> O-Phospho-4-hydroxy-L-threonine. O-Phospho-4-hydroxy-L-threonine + 2-Oxoglutarate <=> 2-Oxo-3-hydroxy-4-phosphobutanoate + L-Glutamate (R05085, EC 2.6.1.52). Catalysed by phosphoserine aminotransferase: Psat1 (119838407).
- Pyridoxine phosphate => Pyridoxal phosphate. Pyridoxine phosphate + Oxygen <=> Hydrogen peroxide + Pyridoxal phosphate (R00278, EC 1.4.3.5). Catalysed by pyridoxamine 5'-phosphate oxidase: Pnpo (119830720).
- Pyridoxal => Pyridoxal phosphate. ATP + Pyridoxal <=> ADP + Pyridoxal phosphate (R00174, EC 2.7.1.35). Catalysed by pyridoxine kinase: Pdxk (119830770).
- Pyridoxal phosphate => Pyridoxal. Pyridoxal phosphate + H2O <=> Pyridoxal + Orthophosphate (R00173, EC 3.1.3.74). Catalysed by pyridoxal phosphate phosphatase PHOSPHO2: 119839032.
- Pyridoxine <=> Pyridoxal. Pyridoxine + Oxygen <=> Pyridoxal + Hydrogen peroxide (R01711, EC 1.4.3.5). Catalysed by pyridoxamine 5'-phosphate oxidase: Pnpo.
- Pyridoxine => Pyridoxine phosphate. ATP + Pyridoxine <=> ADP + Pyridoxine phosphate (R01909, EC 2.7.1.35). Catalysed by pyridoxine kinase: Pdxk.
- Pyridoxine phosphate => Pyridoxine. Pyridoxine + Orthophosphate <=> Pyridoxine phosphate + H2O (R01911, EC 3.1.3.74). Catalysed by pyridoxal phosphate phosphatase PHOSPHO2: 119839032.
- Pyridoxamine phosphate => Pyridoxal phosphate. Pyridoxamine phosphate + H2O + Oxygen <=> Pyridoxal phosphate + Ammonia + Hydrogen peroxide (R00277, EC 1.4.3.5). Catalysed by pyridoxamine 5'-phosphate oxidase: Pnpo.
- Pyridoxamine <=> Pyridoxal. Pyridoxamine + H2O + Oxygen <=> Pyridoxal + Ammonia + Hydrogen peroxide (R01710, EC 1.4.3.5). Catalysed by pyridoxamine 5'-phosphate oxidase: Pnpo.
- Pyridoxamine => Pyridoxamine phosphate. ATP + Pyridoxamine <=> ADP + Pyridoxamine phosphate (R02493, EC 2.7.1.35). Catalysed by pyridoxine kinase: Pdxk.
- Pyridoxamine phosphate => Pyridoxamine. Pyridoxamine + Orthophosphate <=> Pyridoxamine phosphate + H2O (R02494, EC 3.1.3.74). Catalysed by pyridoxal phosphate phosphatase PHOSPHO2: 119839032.
